Organism: Halalkaliarchaeum desulfuricum AArc-Sl, genome GCF_002952775.1 (Euryarchaeota); 11 of 12 orthologous groups of one pathway present.

- ModA, ABC-type molybdate transport system, periplasmic component (COG0725): AArcSl_RS15830 (WP_119821328.1, 339 aa)
- ModC, ABC-type molybdate transport system, ATPase component (COG4148): AArcSl_RS03575 (WP_119815146.1, 237 aa)
- MoaA, GTP 3',8-cyclase MoaA (COG2896; EC 4.1.99.22): AArcSl_RS13690 (WP_119822008.1, 341 aa)
- MoaC, Molybdenum cofactor biosynthesis enzyme MoaC (COG0315; EC 4.6.1.17): AArcSl_RS11870 (WP_119819435.1, 159 aa)
- MoaE, Molybdopterin synthase catalytic subunit MoaE (COG0314; EC 2.8.1.12): AArcSl_RS15645 (WP_119821263.1, 293 aa)
- MoaD, Molybdopterin synthase sulfur carrier subunit MoaD (COG1977; EC 2.8.1.12): AArcSl_RS06200 (WP_119816491.1, 92 aa), AArcSl_RS10655 (WP_119818826.1, 92 aa)
- MobA, Molybdopterin-guanine dinucleotide biosynthesis protein A (COG0746; EC 2.7.7.77): AArcSl_RS07510 (WP_161945921.1, 239 aa), AArcSl_RS08890 (WP_119817889.1, 213 aa)
- MobB, Molybdopterin-guanine dinucleotide biosynthesis adapter protein (COG1763): AArcSl_RS07515 (WP_217563512.1, 165 aa)
- ThiF, Molybdopterin biosynthesis adenylyltransferase (COG0476; EC 2.7.7.80): AArcSl_RS15290 (WP_119821136.1, 270 aa)
- MoeA, Molybdopterin Mo-transferase (COG0303; EC 2.10.1.1): AArcSl_RS07675 (WP_119817267.1, 427 aa), AArcSl_RS07680 (WP_119821816.1, 658 aa), AArcSl_RS12550 (WP_119819815.1, 406 aa)
- MoaB, Molybdopterin adenylyltransferase MoaB/MogA (COG0521; EC 2.7.7.75): AArcSl_RS10430 (WP_119818704.1, 208 aa)
Not found in this genome: ModB (COG4149)

Pathway or system: Molybdopterin biosynthesis.
